Thiamine metabolism in Faecalibacterium prausnitzii A2 165
Subsystem of AGORA2 Faecalibacterium prausnitzii A2 165, a genome-scale metabolic model of Faecalibacterium prausnitzii A2 165, version 2.01. It holds 12 reactions and 16 genes.

reaction | equation | compartment | EC | gene rule | PMID
4-amino-5-hydroxymethyl-2-methylpyrimidine synthetase | 5-amino-1-(5-phospho-D-ribosyl)imidazole + Water → 4-Amino-5-hydroxymethyl-2-methylpyrimidine + glycolaldehyde + 0.5 O2 + hydrogenphosphate | cytosol | - | g.1372.peg.2113 | -
hydroxymethylpyrimidine kinase (ATP) | 4-Amino-5-hydroxymethyl-2-methylpyrimidine + ATP → 4-Amino-2-methyl-5-phosphomethylpyrimidine + ADP + proton | cytosol | 2.7.1.49 | 411483.3.peg.935 | -
phosphomethylpyrimidine kinase | 4-Amino-2-methyl-5-phosphomethylpyrimidine + ATP → 2-Methyl-4-amino-5-hydroxymethylpyrimidine diphosphate + ADP | cytosol | 2.7.4.7 | 411483.3.935_18.peg | -
thiamine-phosphate diphosphorylase | 2-Methyl-4-amino-5-hydroxymethylpyrimidine diphosphate + 4-Methyl-5-(2-phosphoethyl)-thiazole + proton → Diphosphate + Thiamin monophosphate | cytosol | 2.5.1.3 | 411483.3.peg.522 | -
Thiamine-phosphate diphosphorylase | 2-Methyl-4-amino-5-hydroxymethylpyrimidine diphosphate + 4-Methyl-5-[2-(phosphonooxy)ethyl]-1,3-thiazole-2-carboxylate + 2 proton ⇌ Carbon dioxide + Diphosphate + Thiamin monophosphate | cytosol | - | 411483.3.522_5.peg | -
4-amino-2-methyl-5-phosphomethylpyrimidine synthetase | 5-amino-1-(5-phospho-D-ribosyl)imidazole + Water + Nicotinamide adenine dinucleotide → 4-Amino-2-methyl-5-phosphomethylpyrimidine + 2 Formate + 3 proton + Nicotinamide adenine dinucleotide - reduced | cytosol | - | 411483.3.peg.521 | -
4-amino-2-methyl-5-phosphomethylpyrimidine synthetase | 5-amino-1-(5-phospho-D-ribosyl)imidazole + S-Adenosyl-L-methionine → 4-Amino-2-methyl-5-phosphomethylpyrimidine + carbon monoxide + 5-Deoxyadenosine + Formate + 2 proton + L-methionine | cytosol | - | 411483.3.521_16.peg | -
tRNA uracil 4-sulfurtransferase | Adenylyl-[ThiS protein] + S-sulfanylcysteine-[IscS protein] + Nicotinamide adenine dinucleotide phosphate - reduced ⇌ AMP + HS-[IscS protein] + Nicotinamide adenine dinucleotide phosphate + Thiocarboxy-[ThiS protein] | cytosol | - | 411483.3.1124_15.peg | -
thiazole phosphate synthesis | ATP + L-cysteine + 1-deoxy-D-xylulose 5-phosphate + L-tyrosine → 4-Hydroxy-benzyl alcohol + 4-Methyl-5-(2-phosphoethyl)-thiazole + L-alanine + AMP + Carbon dioxide + Water + proton + Diphosphate | cytosol | - | unknown genes and (g.1372.peg.1762 or g.1372.peg.470 or g.1372.peg.312 or g.1372.peg.261 or g.1372.peg.162) and unknown genes | -
Thiamin Pyrophosphokinase (Ec 2.7.6.2) | ATP + Thiamin → AMP + proton + Thiamine diphosphate | cytosol | 2.7.6.2 | g.1372.peg.600 | -
thiaminase | Water + Thiamin → 4-Amino-5-hydroxymethyl-2-methylpyrimidine + 4-Methyl-5-(2-hydroxyethyl)-thiazole + proton | cytosol | 3.5.99.2 | g.1372.peg.849 | -
hydroxyethylthiazole kinase | 4-Methyl-5-(2-hydroxyethyl)-thiazole + ATP → 4-Methyl-5-(2-phosphoethyl)-thiazole + ADP + proton | cytosol | 2.7.1.50 | g.1372.peg.2714 | -